Oxidative phosphorylation in Dimorphilus gyrociliatus

Class: Energy metabolism. Proteins placed by automatic annotation (unreviewed entries).

Member: cytochrome-c oxidase (EC 7.1.1.9). Genes: COI (A0A5Q2F8G9)
  4 Fe(II)-[cytochrome c] + O2 + 8 H(+)(in) = 4 Fe(III)-[cytochrome c] + 2 H2O + 4 H(+)(out) [RHEA:11436]
Other members. Genes: DGYR_LOCUS7567 (A0A7I8VUA7), DGYR_LOCUS8977 (A0A7I8VX74), DGYR_LOCUS11562 (A0A7I8W6W6), DGYR_LOCUS13411 (A0A7I8WD94)
